Streptococcus pasteurianus WUSP070

Carbohydrate-active enzymes of this genome, by CAZy family (locus or protein name [GenBank protein]).
Taxonomy ID: 197614
Lineage: cellular organisms; Bacteria; Bacillati; Bacillota; Bacilli; Lactobacillales; Streptococcaceae; Streptococcus
Glycoside Hydrolases (GH) in 49 proteins; GlycosylTransferases (GT) in 24 proteins; Carbohydrate Esterases (CE) in 2 proteins; Carbohydrate-Binding Modules (CBM) in 5 proteins

GH1
  M0P24_09570 (LacG) [WCQ69905.1]
  M0P24_04560 [WCQ71097.1]
  M0P24_04635 [WCQ71111.1]
  M0P24_03285 [WCQ70863.1]
  M0P24_09710 [WCQ69933.1]
  M0P24_02410 [WCQ70702.1]
  M0P24_05420 [WCQ71259.1]
  M0P24_02035 [WCQ70632.1]
  M0P24_02480 [WCQ70714.1]
  M0P24_09555 (LacG) [WCQ69902.1]
  M0P24_05305 (LacG) [WCQ71238.1]
  M0P24_05525 [WCQ71280.1]
  M0P24_04615 [WCQ71107.1]
GH2
  M0P24_07080 [WCQ69472.1]
GH13
  M0P24_09520 (GtfA) [WCQ69896.1]
  M0P24_02020 [WCQ71329.1]
  M0P24_09515 [WCQ69895.1]
  M0P24_11265 (TreC) [WCQ70172.1]
  M0P24_02325 (fragment) [WCQ70688.1]
  M0P24_05330 [WCQ71243.1]
  M0P24_06305 [WCQ69333.1]
GH23
  M0P24_01315 [WCQ70500.1]
  M0P24_05345 [WCQ71246.1]
  M0P24_07780 [WCQ69596.1]
GH25
  M0P24_02855 [WCQ70781.1]
  M0P24_03505 [WCQ70904.1]
GH29
  M0P24_00675 [WCQ70378.1]
GH32
  M0P24_09110 [WCQ69825.1]
  M0P24_00900 [WCQ70421.1]
  M0P24_01475 [WCQ70531.1]
GH35
  M0P24_08640 [WCQ69738.1]
GH36
  M0P24_07145 [WCQ69478.1]
  M0P24_00680 [WCQ70379.1]
  M0P24_09540 [WCQ69899.1]
  M0P24_02385 [WCQ71334.1]
  M0P24_07090 [WCQ69473.1]
  M0P24_09665 [WCQ69924.1]
GH38
  M0P24_02000 [WCQ70626.1]
GH53+CBM61
  M0P24_09550 (fragment) [WCQ69901.1]
GH73
  M0P24_06850 [WCQ69431.1]
  M0P24_03810 [WCQ70963.1]
  M0P24_09210 [WCQ69842.1]
GH77
  M0P24_03370 (MalQ) [WCQ70878.1]
GH78
  M0P24_00710 [WCQ70384.1]
GH85+CBM32
  M0P24_02025 [WCQ70630.1]
GH92
  M0P24_01980 [WCQ70623.1]
GH125
  M0P24_01990 [WCQ70625.1]
GHnc
  M0P24_11600 [WCQ70235.1]
GT1
  M0P24_05775 (fragment) [WCQ71354.1]
  M0P24_05770 (fragment) [WCQ71324.1]
GT2
  M0P24_03495 [WCQ70902.1]
  M0P24_03475 [WCQ70898.1]
  M0P24_05750 [WCQ71320.1]
  M0P24_03450 [WCQ70893.1]
  M0P24_03435 [WCQ70890.1]
  M0P24_05760 [WCQ71322.1]
GT4
  M0P24_02550 [WCQ70726.1]
  M0P24_05780 (fragment) [WCQ71325.1]
  M0P24_03430 [WCQ70889.1]
  M0P24_06915 (PelF) [WCQ69443.1]
  M0P24_02555 [WCQ70727.1]
GT6
  M0P24_05730 [WCQ71316.1]
GT8
  M0P24_05500 [WCQ71275.1]
GT11
  M0P24_05735 [WCQ71317.1]
GT28
  M0P24_07900 [WCQ69619.1]
GT35
  M0P24_03375 (GlgP) [WCQ70879.1]
GT51
  M0P24_08460 (Pbp1A) [WCQ69702.1]
  M0P24_09830 (Pbp2A) [WCQ69955.1]
  M0P24_10050 (Pbp1B) [WCQ69996.1]
GT119
  M0P24_03030 [WCQ70814.1]
  M0P24_02875 [WCQ70785.1]
GTnc
  M0P24_03470 [WCQ70897.1]
CE7
  M0P24_09645 [WCQ69920.1]
CE9
  M0P24_08615 (NagA) [WCQ69733.1]
CBM48+GH13
  M0P24_03110 [WCQ70829.1]
CBM50
  M0P24_11605 [WCQ70236.1]
CBM107
  M0P24_02570 (fragment) [WCQ70730.1]